Organism: Oryza brachyantha
Source: MapMan bin assignment (PLAZA 5.0)

Genes assigned to this bin (1):
- OB06G34470

MapMan bin: Lipid metabolism > sphingolipid biosynthesis > glycosylinositol phosphorylceramide (GIPC) biosynthesis > GIPC mannosyltransferase (GMT1)
Identifier: 5.4.14.3
Parent bin: Lipid metabolism > sphingolipid biosynthesis > glycosylinositol phosphorylceramide (GIPC) biosynthesis
